Pathway: Peptidoglycan biosynthesis - Microbacterium sufflavum
KEGG pathway msuf00550
Organism: Microbacterium sufflavum (Prokaryotes > Bacteria > Actinomycetota > Microbacterium)
The steps and any description are KEGG's general ones. This genome's genes are matched to them by orthology.
Only part of this genome's gene assignments is listed here.
Class: Metabolism > Glycan biosynthesis and metabolism

## Reactions
  UDP-N-acetyl-alpha-D-glucosamine => UDP-N-acetyl-3-(1-carboxyvinyl)-D-glucosamine. Phosphoenolpyruvate + UDP-N-acetyl-alpha-D-glucosamine <=> UDP-N-acetyl-3-(1-carboxyvinyl)-D-glucosamine + Orthophosphate (R00660, EC 2.5.1.7). Catalysed by UDP-N-acetylglucosamine 1-carboxyvinyltransferase: murA (KV394_12960).
  UDP-N-acetylmuramate => UDP-N-acetylmuramoyl-L-alanine. ATP + UDP-N-acetylmuramate + L-Alanine <=> ADP + Orthophosphate + UDP-N-acetylmuramoyl-L-alanine (R03193, EC 6.3.2.8). Catalysed by UDP-N-acetylmuramate--alanine ligase: murC (KV394_15735).
  UDP-N-acetylmuramoyl-L-alanine => UDP-N-acetylmuramoyl-L-alanyl-D-glutamate. ATP + UDP-N-acetylmuramoyl-L-alanine + D-Glutamate <=> ADP + Orthophosphate + UDP-N-acetylmuramoyl-L-alanyl-D-glutamate (R02783, EC 6.3.2.9). Catalysed by UDP-N-acetylmuramoylalanine--D-glutamate ligase: murD (KV394_15750).
  UDPMurNAc(oyl-L-Ala-D-gamma-Glu-L-Lys-D-Ala-D-Ala) + di-trans,poly-cis-Undecaprenyl phosphate => MurAc(oyl-L-Ala-D-gamma-Glu-L-Lys-D-Ala-D-Ala)-diphospho-undecaprenol. UDPMurNAc(oyl-L-Ala-D-gamma-Glu-L-Lys-D-Ala-D-Ala) + di-trans,poly-cis-Undecaprenyl phosphate <=> UMP + MurAc(oyl-L-Ala-D-gamma-Glu-L-Lys-D-Ala-D-Ala)-diphospho-undecaprenol (R05629, EC 2.7.8.13). Catalysed by phospho-N-acetylmuramoyl-pentapeptide-transferase: mraY (KV394_15755).
  UDP-N-acetylmuramoyl-L-alanyl-D-glutamyl-6-carboxy-L-lysyl-D-alanyl-D-alanine + di-trans,poly-cis-Undecaprenyl phosphate => Undecaprenyl-diphospho-N-acetylmuramoyl-L-alanyl-D-glutamyl-meso-2,6-diaminopimeloyl-D-alanyl-D-alanine. UDP-N-acetylmuramoyl-L-alanyl-D-glutamyl-6-carboxy-L-lysyl-D-alanyl-D-alanine + di-trans,poly-cis-Undecaprenyl phosphate <=> UMP + Undecaprenyl-diphospho-N-acetylmuramoyl-L-alanyl-D-glutamyl-meso-2,6-diaminopimeloyl-D-alanyl-D-alanine (R05630, EC 2.7.8.13). Catalysed by phospho-N-acetylmuramoyl-pentapeptide-transferase: mraY.

## Other genes on the map
  KV394_05465: FtsW/RodA/SpoVE family cell cycle protein [K03588; EC 2.4.99.28]
  KV394_03400: D-alanyl-D-alanine carboxypeptidase [K07258; EC 3.4.16.4]
